A KEGG organism pathway
Organism: Marixanthomonas sp. SCSIO 43207 (Prokaryotes > Bacteria > Bacteroidota > Marixanthomonas)
Projected from a reference pathway through KEGG orthologs, so not all of it need apply to this organism.

## Interactions and regulation (reference wiring, genes placed by orthology)
Key: -> activation, -| inhibition, => induced expression, =| repressed expression, --- binding, -+- dissociation, ..> indirect effect, -/- lost interaction, ... state change.
Lipopolysaccharide is linked to the complex of INR76_00335 [wzt] + INR76_00345 [wzm] (relation type not given)
Lipoprotein is linked to the complex of INR76_11640 [lolD] + INR76_04210 [lolC_E_F]/INR76_08305 [lolC_E_F] (relation type not given)
L-Arginine/L-Lysine/L-Histidine is linked to INR76_12760 [artP] (relation type not given)
Lipopolysaccharide is linked to the complex of lptB + INR76_08725 [lptG] + INR76_09985 [lptF] (relation type not given)
Phospholipid is linked to the complex of INR76_06985 [mlaF] + INR76_06990 [mlaE] + INR76_11070 [mlaD] (relation type not given)

## Genes
INR76_11070: MCE family protein [K02067]
INR76_06990: ABC transporter permease [K02066]
INR76_06985: ATP-binding cassette domain-containing protein [K02065]
INR76_12760: transporter substrate-binding domain-containing protein [K23059]
INR76_00345: ABC transporter permease [K09690]
INR76_00335: ABC transporter ATP-binding protein [K09691; EC 7.5.2.14]
INR76_04210: ABC transporter permease [K09808]
INR76_08305: ABC transporter permease [K09808]
INR76_11640: ABC transporter ATP-binding protein [K09810; EC 7.6.2.-]
INR76_09985: LptF/LptG family permease [K07091]
INR76_08725: LptF/LptG family permease [K11720]
lptB (INR76_00145): LPS export ABC transporter ATP-binding protein [K06861; EC 7.5.2.5]
INR76_05145: FtsX-like permease family protein [K09811]
INR76_08255: ATP-binding cassette domain-containing protein [K09812]
INR76_09325: ABC transporter ATP-binding protein [K11085; EC 7.5.2.6]
INR76_13065: ABC transporter ATP-binding protein [K18889]
INR76_00875: ABC transporter ATP-binding protein [K18890]

This pathway is ABC transporters - Marixanthomonas sp. SCSIO 43207.
KEGG pathway marx02010
Class: Environmental Information Processing > Membrane transport
